L-tryptophan biosynthesis in Calidifontibacter indicus

Class: Amino-acid biosynthesis. Proteins placed by automatic annotation (unreviewed entries).

Sub-pathway: L-tryptophan from chorismate
Step 1 of 5: anthranilate synthase (EC 4.1.3.27). Genes: trpE (DFJ65_2042, A0A3D9UR74)
  chorismate + L-glutamine = anthranilate + pyruvate + L-glutamate + H(+) [RHEA:21732]
Step 2 of 5: anthranilate phosphoribosyltransferase (EC 2.4.2.18). Genes: trpD (DFJ65_2505, A0A3D9UPQ8)
  N-(5-phospho-beta-D-ribosyl)anthranilate + diphosphate = 5-phospho-alpha-D-ribose 1-diphosphate + anthranilate [RHEA:11768]
Step 4 of 5: indole-3-glycerol-phosphate synthase (EC 4.1.1.48). Genes: trpC (DFJ65_2045, A0A3D9UP01)
  1-(2-carboxyphenylamino)-1-deoxy-D-ribulose 5-phosphate + H(+) = (1S,2R)-1-C-(indol-3-yl)glycerol 3-phosphate + CO2 + H2O [RHEA:23476]
Step 5 of 5: tryptophan synthase (EC 4.2.1.20). Genes: trpB (DFJ65_1517, A0A3D9UMF5), trpA (DFJ65_2047, A0A3D9UNH7), trpB (DFJ65_2046, A0A3D9UNU3)
  (1S,2R)-1-C-(indol-3-yl)glycerol 3-phosphate + L-serine = D-glyceraldehyde 3-phosphate + L-tryptophan + H2O [RHEA:10532]
